Organism: Magnolia biondii
Source: MapMan bin assignment (PLAZA 5.0)

Component NdhA (2):
MBI10_g47589_MAGBIO, MBI10_g47594_MAGBIO

Component NdhE (2):
MBI10_g47590_MAGBIO, MBI10_g47593_MAGBIO

MapMan bin: Photosynthesis > photophosphorylation > chlororespiration > NADH dehydrogenase-like (NDH) complex > membrane subcomplex M
Identifier: 1.1.8.1.1
Parent bin: Photosynthesis > photophosphorylation > chlororespiration > NADH dehydrogenase-like (NDH) complex
Child terms with annotated genes: Photosynthesis > photophosphorylation > chlororespiration > NADH dehydrogenase-like (NDH) complex > membrane subcomplex M > component NdhA (2); Photosynthesis > photophosphorylation > chlororespiration > NADH dehydrogenase-like (NDH) complex > membrane subcomplex M > component NdhE (2)
